Type IVB secretion/DNA transfer system in Pyruvatibacter mobilis CGMCC 1.15125

Genome GCF_012848855.1 (Alphaproteobacteria); 1 of 7 orthologous groups present.

- DotG, Type IVB secretion/DNA transfer system protein DotG/IcmE, contains pentapeptide repeats (COG1357): HG718_RS03325 (WP_160588642.1, 178 aa), HG718_RS04515 (WP_027843744.1, 499 aa)
Not found in this genome: DotC (COG6034), DotD (COG6035), DotE (COG6036), DotF (COG6037), DotH (COG6038), DotN (COG6039)
